Pathway: Pertussis - Neisseria animalis
KEGG pathway naq05133
Organism: Neisseria animalis (Prokaryotes > Bacteria > Betaproteobacteria > Neisseria)
Derived from the reference map by orthology, which does not show that the pathway is active here.
Class: Human Diseases > Infectious disease: bacterial

Interactions and regulation (reference wiring, genes placed by orthology):
* D0T90_10550 [fhaB] is linked to Glycolipid (relation type not given).

Genes:
* D0T90_10550: filamentous hemagglutinin N-terminal domain-containing protein [K15125]
